FAD biosynthesis in Bryocella elongata

Class: Cofactor biosynthesis. Proteins placed by automatic annotation (unreviewed entries).

Sub-pathway: FAD from FMN
Step 1 of 1: FAD synthase (EC 2.7.7.2); riboflavin kinase (EC 2.7.1.26). Genes: SAMN05421819_3583 (A0A1H6B733)
  FMN + ATP + H(+) = FAD + diphosphate [RHEA:17237]
  riboflavin + ATP = FMN + ADP + H(+) [RHEA:14357]
